Wybutosine-tRNA(Phe) biosynthesis in Lasiodiplodia theobromae

Class: tRNA modification. Proteins placed by automatic annotation (unreviewed entries).

Member: tRNA 4-demethylwyosine synthase (AdoMet-dependent) (EC 4.1.3.44). Genes: tyw1 (DBV05_g2696, A0A5N5DL88)
  N(1)-methylguanosine(37) in tRNA(Phe) + pyruvate + S-adenosyl-L-methionine = 4-demethylwyosine(37) in tRNA(Phe) + 5'-deoxyadenosine + L-methionine + CO2 + H2O [RHEA:36347]
Member: tRNA(Phe) [7-(3-amino-3-carboxypropyl)wyosine(37)-O]-methyltransferase (EC 2.1.1.290); tRNA(Phe) {7-[3-amino-3-(methoxycarbonyl)propyl]wyosine(37)-N}-methoxycarbonyltransferase (EC 2.3.1.231). Genes: ppm2 (DBV05_g33, A0A5N5DT97)
  7-[(3S)-3-amino-3-carboxypropyl]wyosine(37) in tRNA(Phe) + S-adenosyl-L-methionine = 7-[(3S)-(3-amino-3-methoxycarbonyl)propyl]wyosine(37) in tRNA(Phe) + S-adenosyl-L-homocysteine [RHEA:36903]
  7-[(3S)-(3-amino-3-methoxycarbonyl)propyl]wyosine(37) in tRNA(Phe) + S-adenosyl-L-methionine + CO2 = wybutosine(37) in tRNA(Phe) + S-adenosyl-L-homocysteine + 2 H(+) [RHEA:37119]
